One subsystem of Jatropha curcas (marce2336/JcLipidWorflow), a genome-scale metabolic model of Jatropha curcas: 26 reactions and 1 gene.

reaction | equation | compartment | EC | gene rule | PMID
Glycerol exchange | Glycerol ⇌ | extracellular space | - | -- | - Closed in the default model.
Nitrate exchange | Nitrate ⇌ | extracellular space | - | -- | -
Sulfate exchange | Sulfate ⇌ | extracellular space | - | -- | -
Biomass exchange | Biomass ⇌ | cytosol | - | -- | -
CO2 exchange | CO2 ⇌ | extracellular space | - | -- | -
H+ exchange | H+ ⇌ | extracellular space | - | -- | -
H2O exchange | H2O ⇌ | extracellular space | - | -- | -
O2 exchange | O2 ⇌ | extracellular space | - | -- | -
Phosphate exchange | Hydrogen phosphate ⇌ | extracellular space | - | -- | -
D-Fructose exchange | D-Fructose ⇌ | extracellular space | - | -- | -
D-Glucose exchange | D-Glucose ⇌ | extracellular space | - | -- | -
Ammonia exchange | Ammonium ⇌ | extracellular space | - | -- | -
Arginine exchange | Arginine ⇌ | extracellular space | - | -- | -
myo-Inositol exchange | myo-Inositol ⇌ | extracellular space | - | -- | -
CoA demand | CoA → | cytosol | - | -- | -
CoA demand | CoA → | plastid | - | -- | -
CoA demand | CoA → | mitochondria | - | -- | -
CoA demand | CoA → | glyoxysome | - | -- | -
THF demand | Tetrahydrofolate → | cytosol | - | -- | -
NAD demand | NAD+ → | cytosol | - | -- | -
NADP demand | NADP+ → | cytosol | - | -- | -
AcCoA demand | Acetyl-CoA → | cytosol | - | -- | -
NADP demand | NADP+ → | plastid | - | -- | -
NAD demand | NAD+ → | glyoxysome | - | -- | -
NAD demand | NAD+ → | mitochondria | - | -- | -
FAD demand | Flavin mononucleotide → | mitochondria | - | -- | -

Subsystem: Exchange